sucrose degradation I (sucrose phosphotransferase) in Minicystis rosea
Subsystem of Minicystis-rosea (paromita98/RECONSTRUCTION-OF-GENOME-SCALE-METABOLIC-MODEL), a genome-scale metabolic model of Minicystis rosea. It holds 3 reactions.

1. ATP:D-fructose 6-phosphotransferase (rxn00547_c0), EC 2.7.1.4
   ATP + D-Fructose -> H+ + ADP + D-fructose-6-phosphate  (cytosol)
   KEGG R00760; MetaNetX MNXR106668

2. ATP:D-fructose 6-phosphotransferase (rxn15081_c0), EC 2.7.1.4
   ATP + D-Fructose -> H+ + ADP + 6-O-phosphonato-beta-D-fructofuranose  (cytosol)

3. ATP:D-fructose 6-phosphotransferase (rxn15435_c0), EC 2.7.1.4
   ATP + FRUCTOSE -> H+ + ADP + 6-O-phosphonato-beta-D-fructofuranose  (cytosol)